Polyamine metabolism > putrescine biosynthesis
Ananas comosus, MapMan bin assignment (PLAZA 5.0)

Identifier: 8.1
Parent bin: Polyamine metabolism
Child terms with annotated genes: Polyamine metabolism > putrescine biosynthesis > plastidial/nuclear pathway (6)

Polyamine metabolism > putrescine biosynthesis > plastidial/nuclear pathway (6):
- LOC109728786 (arginine decarboxylase-like)
- Aco015291
- Aco016732
- Aco015533
- Aco015534
- Aco015535
